# Acidovorax sp. 1608163

Carbohydrate-active enzymes of this genome, by CAZy family (locus or protein name [GenBank protein]).
Taxonomy ID: 2478662
Lineage: cellular organisms; Bacteria; Pseudomonadati; Pseudomonadota; Betaproteobacteria; Burkholderiales; Comamonadaceae; Acidovorax; unclassified Acidovorax
Glycoside Hydrolases (GH) in 15 proteins; GlycosylTransferases (GT) in 28 proteins; Polysaccharide Lyases (PL) in 1 proteins; Carbohydrate Esterases (CE) in 2 proteins; Carbohydrate-Binding Modules (CBM) in 6 proteins

GH3 (1): EAG14_16580 [AYM97401.1]
GH5+CBM2 (1): EAG14_12800 [AYM96791.1]
GH23 (5): EAG14_18935 [AYM97801.1]; EAG14_05310 [AYM95622.1]; EAG14_17225 [AYM97516.1]; EAG14_06030 [AYM95730.1]; EAG14_21720 (fragment) [AYM98920.1]
GH23+CBM50+CBM50 (1): EAG14_06365 [AYM95784.1]
GH33 (1): EAG14_12900 [AYM96803.1]
GH73 (1): EAG14_02690 (FlgJ) [AYM95193.1]
GH102 (1): EAG14_00290 [AYM98394.1]
GH103 (2): EAG14_11170 [AYM98675.1]; EAG14_12590 (MltB) [AYM96755.1]
GH135 (1): EAG14_17480 [AYM97560.1]
GHnc (1): EAG14_09100 (MltG) [AYM96204.1]
GT2 (7): EAG14_18630 (fragment) [AYM98843.1]; EAG14_17710 [AYM97596.1]; EAG14_16545 [AYM97395.1]; EAG14_04550 [AYM95498.1]; EAG14_17430 [AYM97554.1]; EAG14_16340 (MdoH) [AYM98800.1]; EAG14_03325 [AYM95292.1]
GT2+GTnc (1): EAG14_18635 [AYM97750.1]
GT4 (4): EAG14_06220 [AYM95762.1]; EAG14_17470 [AYM97558.1]; EAG14_16540 [AYM97394.1]; EAG14_20570 [AYM98081.1]
GT4+GT2 (1): EAG14_17650 [AYM97588.1]
GT19 (1): EAG14_06140 (LpxB) [AYM98547.1]
GT25 (1): EAG14_20565 [AYM98080.1]
GT28 (1): EAG14_18130 (MurG) [AYM97666.1]
GT30 (1): EAG14_08890 [AYM96168.1]
GT41 (2): EAG14_10800 [AYM96477.1]; EAG14_02795 [AYM95213.1]
GT51 (4): EAG14_03615 [AYM95340.1]; EAG14_16920 (PbpC) [AYM98813.1]; EAG14_09910 [AYM96333.1]; EAG14_04355 [AYM95464.1]
GT119 (2): EAG14_18135 (FtsW) [AYM97667.1]; EAG14_04390 (RodA) [AYM95470.1]
GT121 (1): EAG14_20555 [AYM98078.1]
PL10 (1): EAG14_01835 [AYM95053.1]
CE4 (1): EAG14_13985 (PuuE) [AYM96987.1]
CE11 (1): EAG14_18095 [AYM97659.1]
CBM50 (4): EAG14_05660 [AYM95673.1]; EAG14_00360 [AYM94825.1]; EAG14_15285 [AYM97198.1]; EAG14_18770 (LysM) [AYM97773.1]